A KEGG organism pathway
Organism: Thermobaculum terrenum (Prokaryotes > Bacteria > Chloroflexota > Thermobaculum)
Projected from a reference pathway through KEGG orthologs, so not all of it need apply to this organism.

[Reactions]
* 3-Cyano-L-alanine => gamma-Glutamyl-beta-cyanoalanine. 3-Cyano-L-alanine + L-Glutamate <=> gamma-Glutamyl-beta-cyanoalanine + H2O (R03970, EC 2.3.2.2). Catalysed by gamma-glutamyltranspeptidase / glutathione hydrolase: Tter_0464.
* 3-Aminopropiononitrile => gamma-Glutamyl-beta-aminopropiononitrile. 3-Aminopropiononitrile + L-Glutamate <=> gamma-Glutamyl-beta-aminopropiononitrile + H2O (R03971, EC 2.3.2.2). Catalysed by gamma-glutamyltranspeptidase / glutathione hydrolase: Tter_0464.
* Dhurrin => (S)-4-Hydroxymandelonitrile. Dhurrin + H2O <=> (S)-4-Hydroxymandelonitrile + beta-D-Glucose (R10035, EC 3.2.1.21). Catalysed by beta-glucosidase: Tter_0181, Tter_2344; beta-glucosidase: Tter_1939.
* Glycine <=> L-Serine. 5,10-Methylenetetrahydrofolate + Glycine + H2O <=> Tetrahydrofolate + L-Serine (R00945, EC 2.1.2.1). Catalysed by glycine hydroxymethyltransferase: Tter_0031.
* Prunasin => Mandelonitrile. Prunasin + H2O <=> Mandelonitrile + D-Glucose (R02558, EC 3.2.1.21). Catalysed by beta-glucosidase: Tter_0181, Tter_2344; beta-glucosidase: Tter_1939.
* Amygdalin => Prunasin. Prunasin + D-Glucose <=> Amygdalin + H2O (R02985, EC 3.2.1.21). Catalysed by beta-glucosidase: Tter_0181, Tter_2344; beta-glucosidase: Tter_1939.
* Lotaustralin => (2R)-2-Hydroxy-2-methylbutanenitrile. Lotaustralin + H2O <=> (2R)-2-Hydroxy-2-methylbutanenitrile + beta-D-Glucose (R10039, EC 3.2.1.21). Catalysed by beta-glucosidase: Tter_0181, Tter_2344; beta-glucosidase: Tter_1939.
* Linamarin => Acetone cyanohydrin. Linamarin + H2O <=> Acetone cyanohydrin + beta-D-Glucose (R10040, EC 3.2.1.21). Catalysed by beta-glucosidase: Tter_0181, Tter_2344; beta-glucosidase: Tter_1939.

The pathway described above: Cyanoamino acid metabolism - Thermobaculum terrenum
KEGG pathway ttr00460
Class: Metabolism > Metabolism of other amino acids
